Organism: Aspergillus fischeri NRRL 181. Proteins placed by automatic annotation (unreviewed entries).

Sub-pathway: acetoacetate from (S)-3-hydroxy-3-methylglutaryl-CoA
Step 1 of 1: hydroxymethylglutaryl-CoA lyase (EC 4.1.3.4). Genes: NFIA_114450 (A1D951), NFIA_087590 (A1DHE6)
  (3S)-3-hydroxy-3-methylglutaryl-CoA = acetoacetate + acetyl-CoA [RHEA:24404]

Pathway: (S)-3-hydroxy-3-methylglutaryl-CoA degradation (metabolic intermediate metabolism) in Aspergillus fischeri NRRL 181.
